L-tryptophan biosynthesis

Organism: Salvia miltiorrhiza Bunge
Source: RedsageCyc enzyme list, placed on PMN pathways by enzyme name (computationally predicted pathway/genome database)

Identifier: TRPSYN-PWY
Pathway class: L-tryptophan Biosynthesis
Linked pathways: L-serine -> L-serine biosynthesis I; L-glutamine -> L-glutamine biosynthesis I; 5-phospho-α-D-ribose 1-diphosphate -> PRPP biosynthesis
Evidence in the reference record: experimental

Summary (from the reference record of this pathway):
Tryptophan is an essential amino acid. It is synthesized by plants and microbes. The tryptophan biosynthesis pathway in plants is essentially the same as it occurs in microbes[PMID 7640526]. The primary role of the pathway in microbes is to supply tryptophan for protein biosynthesis. In contrast, plants also use the pathway to provide precursors for the synthesis of plant hormone auxin and plant secondary metabolites including glucosinolates and alkaloids. Like its counterpart in microbes, the plant enzyme, anthranilate synthase, catalyzing the first step of the pathway is feed-back regulated by the end product tryptophan[PMID 7972519]. Interestingly, naturally occurring feedback-insensitive anthranilate synthase has been reported in a few plants[PMID 9625706, 16989878]. Expression of the Arabidopsis anthranilate synthase genes is induced by wounding and pathogen infection[PMID 8400875]. The pathway occurs in the chloroplast[PMID 7890741].

Reactions in order:
1. chorismate + L-glutamine => H+ + anthranilate + L-glutamate + pyruvate (EC 4.1.3.27; ANTHRANSYN-RXN)
   enzyme: anthranilate synthase, encoded by SMIL_00010657, SMIL_00011743, SMIL_00012520, SMIL_00012522
2. anthranilate + 5-phospho-α-D-ribose 1-diphosphate => N-(5-phosphoribosyl)-anthranilate + diphosphate (EC 2.4.2.18; PRTRANS-RXN)
   enzyme: anthranilate phosphoribosyl transferase, encoded by SMIL_00026928, SMIL_00018406
3. N-(5-phosphoribosyl)-anthranilate => 1-(2-carboxyphenylamino)-1-deoxy-D-ribulose 5-phosphate (EC 5.3.1.24; PRAISOM-RXN)
   no enzyme is linked to this step in the database
4. H+ + 1-(2-carboxyphenylamino)-1-deoxy-D-ribulose 5-phosphate => (1S,2R)-1-C-(indol-3-yl)glycerol 3-phosphate + CO2 + H2O (EC 4.1.1.48; IGPSYN-RXN)
   enzyme: indole-3-glycerol phosphate synthase, encoded by SMIL_00004710, SMIL_00011782, SMIL_00019436
5. (1S,2R)-1-C-(indol-3-yl)glycerol 3-phosphate => indole + D-glyceraldehyde 3-phosphate (EC 4.1.2.8; RXN0-2381)
   enzyme: indoleglycerol phosphate aldolase, encoded by SMIL_00009831, SMIL_00003790, SMIL_00011671, SMIL_00017429, SMIL_00005408, SMIL_00030078
6. L-serine + indole => L-tryptophan + H2O (EC 4.2.1.122; RXN0-2382)
   enzyme: tryptophan synthase, encoded by SMIL_00009831, SMIL_00003790, SMIL_00011671, SMIL_00017429, SMIL_00005408, SMIL_00030078

Genes (15): SMIL_00010657, SMIL_00011743, SMIL_00012520, SMIL_00012522, SMIL_00026928, SMIL_00018406, SMIL_00004710, SMIL_00011782, SMIL_00019436, SMIL_00009831, SMIL_00003790, SMIL_00011671, SMIL_00017429, SMIL_00005408, SMIL_00030078
